flavonoid biosynthesis

Organism: Marchantia polymorpha
Source: MpolymorphaCyc enzyme list, placed on PMN pathways by enzyme name (computationally predicted pathway/genome database)

Steps:
1. 4-coumarate + coenzyme A + ATP => (E)-4-coumaroyl-CoA + AMP + diphosphate (EC 6.2.1.12; 4-COUMARATE--COA-LIGASE-RXN)
   enzyme: 4-coumarate--CoA ligase, encoded by Mapoly0136s0004, Mapoly0197s0014
2. 3 H+ + (E)-4-coumaroyl-CoA + 3 malonyl-CoA => naringenin chalcone + 3 CO2 + 4 coenzyme A (EC 2.3.1.74; NARINGENIN-CHALCONE-SYNTHASE-RXN)
   enzyme: naringenin-chalcone synthase, encoded by Mapoly0021s0159, Mapoly0040s0121, Mapoly0087s0058, Mapoly0090s0024, Mapoly0072s0061
3. naringenin chalcone => (2S)-naringenin (EC 5.5.1.6; APIGNAR-RXN)
   enzyme: Chalcone isomerase, encoded by Mapoly0167s0012, Mapoly0044s0117, Mapoly0058s0114, Mapoly0077s0003, Mapoly0175s0004
4. (2S)-naringenin + 2-oxoglutarate + dioxygen => (+)-dihydrokaempferol + succinate + CO2 (EC 1.14.11.9; NARINGENIN-3-DIOXYGENASE-RXN)
   no enzyme is linked to this step in the database
5. 4 H+ + (E)-4-coumaroyl-CoA + 3 malonyl-CoA + NADPH => isoliquiritigenin + 4 coenzyme A + 3 CO2 + NADP+ + H2O (EC 2.3.1.170; RXN-3142)
   no enzyme is linked to this step in the database
   follows step 1

Genes (12): Mapoly0136s0004, Mapoly0197s0014, Mapoly0021s0159, Mapoly0040s0121, Mapoly0087s0058, Mapoly0090s0024, Mapoly0072s0061, Mapoly0167s0012, Mapoly0044s0117, Mapoly0058s0114, Mapoly0077s0003, Mapoly0175s0004

Identifier: PWY1F-FLAVSYN
Synonyms: flavonoid biosynthesis
Pathway class: Flavonoid Biosynthesis
Linked pathways: 4-coumarate -> phenylpropanoid biosynthesis, initial reactions; (+)-dihydrokaempferol -> flavonol biosynthesis -> leucopelargonidin and leucocyanidin biosynthesis
Evidence in the reference record: experimental
References: PMID 10536025

Summary (from the reference record of this pathway):
Flavonoids are secondary metabolites formed from phenylpropanoid and fatty acid derivatives and have important functions, acting as UV-B protectors [PMID 11724379], attractors of pollinators and seed dispersers, insect feeding attractors, anti-feedants, signal molecules in legume-rhizobium bacteria interactions [PMID 3738520], and fungicides. Flavonoids have also received a lot of attention due to their effect of human health. In some plant species, flavonoids are required for fertility, but this is not the case in Arabidopsis [PMID 8672888]. Biosynthesis is thought to occur in the cytoplasm through enzymes that are associated with the endoplasmatic reticulum membranes [PMID 3321063] where the enzymes form a large, macromolecular complex [PMID 10536025]. The structure of the major flavonoids in Arabidopsis have recently been described [PMID 10514319]. Under greenhouse conditions, only kaempferol glycosides accumulate in Arabidopsis. With higher UV exposure, quercetin metabolites can be detected as well [PMID 10514319]. Most flavonoids accumulate in the vacuole, the cuticular wax and in the cell wall [PMID 10975502]. Flavonoids constitute a relatively diverse family of aromatic molecules that are derived from Phenylalanine and malonyl-coenzyme A (CoA; via the fatty acidic pathway). [PMID 11402179] There are six major subgroups found in most higher plants: the chalcones, flavones, flavonols, flavandiols, anthocyanins, and condensed tannins (proanthocyanidins); a seventh group, the aurones, are not ubiquitos. Isoflavonoids are found mostly in legumes but also in a small number of non-legume plants and another specialized form of flavonoids, the phlobaphenes (monomers: 3-deoxyanthocyanins), have been detected in only a few species so far. Stilbenes, closely related to flavonoids, are synthesized by yet another group of unrelated species.
